Organism: Lachancea meyersii CBS 8951. Proteins placed by automatic annotation (unreviewed entries).

Member: glutamate synthase (NADH) (EC 1.4.1.14). Genes: LAME_0C04302G (A0A1G4J0T4)
  2 L-glutamate + NAD(+) = L-glutamine + 2-oxoglutarate + NADH + H(+) [RHEA:13753]

Pathway: nitrogen metabolism (energy metabolism) in Lachancea meyersii CBS 8951.
